# Carbohydrate metabolism > nucleotide sugar biosynthesis > UDP-N-acetylglucosamine biosynthesis

Organism: Allium sativum
Source: MapMan bin assignment (PLAZA 5.0)

Carbohydrate metabolism > nucleotide sugar biosynthesis > UDP-N-acetylglucosamine biosynthesis > de novo biosynthesis (6):
- Asa3G03964
- Asa4G01185
- Asa4G01943
- Asa4G03914
- Asa6G02600
- Asa6G02801

Carbohydrate metabolism > nucleotide sugar biosynthesis > UDP-N-acetylglucosamine biosynthesis > salvage biosynthesis (3):
Asa1G04588 Asa1G04929 Asa7G05654

Identifier: 3.13.9
Parent bin: Carbohydrate metabolism > nucleotide sugar biosynthesis
Child terms with annotated genes: Carbohydrate metabolism > nucleotide sugar biosynthesis > UDP-N-acetylglucosamine biosynthesis > de novo biosynthesis (6); Carbohydrate metabolism > nucleotide sugar biosynthesis > UDP-N-acetylglucosamine biosynthesis > salvage biosynthesis (3)
